Protoheme biosynthesis in Flavobacterium psychrolimnae

Class: Porphyrin-containing compound metabolism. Proteins placed by automatic annotation (unreviewed entries).

Sub-pathway: protoheme from protoporphyrin-IX
Step 1 of 1: protoporphyrin ferrochelatase (EC 4.98.1.1); coproporphyrin ferrochelatase (EC 4.99.1.9). Genes: hemH (DR980_10510, A0A366AYJ3)
  heme b + 2 H(+) = protoporphyrin IX + Fe(2+) [RHEA:22584]
  Fe-coproporphyrin III + 2 H(+) = coproporphyrin III + Fe(2+) [RHEA:49572]
